N-acetylneuraminate degradation in Mycetocola tolaasinivorans

Class: Amino-sugar metabolism. Proteins placed by automatic annotation (unreviewed entries).

Sub-pathway: D-fructose 6-phosphate from N-acetylneuraminate
Step 5 of 5: glucosamine-6-phosphate deaminase (EC 3.5.99.6). Genes: nagB (D9V32_08400, A0A3L7A5W4)
  alpha-D-glucosamine 6-phosphate + H2O = beta-D-fructose 6-phosphate + NH4(+) [RHEA:12172]
